Organism: Ovis aries

Receptors in cell-cell communication lists:
CKAP4: listed by ConnectomeDB2025; inferred from the human pair; PMID 28893174

Ligand: FZD8